Pathway: O-Antigen nucleotide sugar biosynthesis - Chlamydia serpentis
KEGG pathway csee00541
Organism: Chlamydia serpentis (Prokaryotes > Bacteria > Chlamydiota > Chlamydia)
Derived from the reference map by orthology, which does not show that the pathway is active here.
Class: Metabolism > Glycan biosynthesis and metabolism

## CMP-KDO biosynthesis, ribulose-5P => CMP-KDO (module M00063, partly present)
1. D-Ribulose 5-phosphate <=> D-Arabinose 5-phosphate. D-Arabinose 5-phosphate <=> D-Ribulose 5-phosphate (R01530, EC 5.3.1.13). Catalysed by arabinose-5-phosphate isomerase: kdsD (C10C_0482).
2. D-Arabinose 5-phosphate => 3-Deoxy-D-manno-octulosonate 8-phosphate. 3-Deoxy-D-manno-octulosonate 8-phosphate + Orthophosphate <=> Phosphoenolpyruvate + D-Arabinose 5-phosphate + H2O (R03254, EC 2.5.1.55). Catalysed by 2-dehydro-3-deoxyphosphooctonate aldolase (KDO 8-P synthase): kdsA (C10C_0692).
3. 3-Deoxy-D-manno-octulosonate 8-phosphate => 3-Deoxy-D-manno-octulosonate. Reaction R03350. No gene is listed for this step.
4. 3-Deoxy-D-manno-octulosonate => CMP-3-deoxy-D-manno-octulosonate. CTP + 3-Deoxy-D-manno-octulosonate <=> Diphosphate + CMP-3-deoxy-D-manno-octulosonate (R03351, EC 2.7.7.38). Catalysed by 3-deoxy-manno-octulosonate cytidylyltransferase (CMP-KDO synthetase): kdsB (C10C_0206).

## Further reactions
  N-Acetyl-alpha-D-glucosamine 1-phosphate => UDP-N-acetyl-alpha-D-glucosamine. UTP + N-Acetyl-alpha-D-glucosamine 1-phosphate <=> Diphosphate + UDP-N-acetyl-alpha-D-glucosamine (R00416, EC 2.7.7.23). Catalysed by UDP-N-acetylglucosamine/UDP-N-acetylgalactosamine diphosphorylase: C10C_0826; bifunctional UDP-N-acetylglucosamine pyrophosphorylase / glucosamine-1-phosphate N-acetyltransferase: glmU (C10C_0719).
